MapMan bin: Protein biosynthesis > organelle translation machineries > mitochondrial ribosome > large subunit proteome > mtRPL27 component
Species: Arabidopsis thaliana
Database: MapMan bin assignment (Mercator4 X4, Ensembl Plants 39)
Identifier: 17.6.1.1.23
Parent bin: Protein biosynthesis > organelle translation machineries > mitochondrial ribosome > large subunit proteome

Genes assigned to this bin (2):
- AT2G16930 (Ribosomal protein L27 family protein)
- AT5G15220 (Ribosomal protein L27 family protein)
